Dimethylallyl diphosphate biosynthesis in Aeromicrobium choanae

Class: Isoprenoid biosynthesis. Proteins placed by automatic annotation (unreviewed entries).

Sub-pathway: dimethylallyl diphosphate from (2E)-4-hydroxy-3-methylbutenyl diphosphate
Step 1 of 1: 4-hydroxy-3-methylbut-2-enyl diphosphate reductase (EC 1.17.7.4). Genes: ispH (SAMN06295964_0688, A0A1T4YT35)
  dimethylallyl diphosphate + 2 oxidized [2Fe-2S]-[ferredoxin] + H2O = (2E)-4-hydroxy-3-methylbut-2-enyl diphosphate + 2 reduced [2Fe-2S]-[ferredoxin] + 2 H(+) [RHEA:24825]
  isopentenyl diphosphate + 2 oxidized [2Fe-2S]-[ferredoxin] + H2O = (2E)-4-hydroxy-3-methylbut-2-enyl diphosphate + 2 reduced [2Fe-2S]-[ferredoxin] + 2 H(+) [RHEA:24488]

Sub-pathway: dimethylallyl diphosphate from isopentenyl diphosphate
Step 1 of 1: isopentenyl-diphosphate Delta-isomerase (EC 5.3.3.2). Genes: idi (SAMN06295964_1531, A0A1T4YYV0)
  isopentenyl diphosphate = dimethylallyl diphosphate [RHEA:23284]
